MapMan bin: Protein biosynthesis > organelle machinery > plastidial ribosome > large ribosomal subunit proteome > component psRPL6
Species: Salvia bowleyana
Database: MapMan bin assignment (PLAZA 5.0)
Identifier: 17.7.2.1.6
Parent bin: Protein biosynthesis > organelle machinery > plastidial ribosome > large ribosomal subunit proteome

Genes assigned to this bin (1):
- SalBow1G4279
